Organism: Leptonychotes weddellii. Proteins placed by automatic annotation (unreviewed entries).

Sub-pathway: L-cysteine from L-homocysteine and L-serine
Step 1 of 2: cystathionine beta-synthase (EC 4.2.1.22). Genes: LOC102749825 (A0A2U3YZH9)
  L-homocysteine + L-serine = L,L-cystathionine + H2O [RHEA:10112]
Step 2 of 2: cystathionine gamma-lyase (EC 4.4.1.1); homocysteine desulfhydrase (EC 4.4.1.2). Genes: CTH (A0A7F8RVP6)
  L,L-cystathionine + H2O = 2-oxobutanoate + L-cysteine + NH4(+) [RHEA:14005]
  L-homocysteine + H2O = 2-oxobutanoate + hydrogen sulfide + NH4(+) + H(+) [RHEA:14501]
  L-cysteine + H2O = hydrogen sulfide + pyruvate + NH4(+) + H(+) [RHEA:24931]
  L-homoserine = 2-oxobutanoate + NH4(+) [RHEA:24923]
  L-selenocystathionine + H2O = L-selenocysteine + 2-oxobutanoate + NH4(+) [RHEA:31151]

Pathway: L-cysteine biosynthesis (amino-acid biosynthesis) in Leptonychotes weddellii.
